Gut microbiome atlas model msp_1294: Benzoate degradation
Organism: unclassified Veillonella (metagenomic species pangenome msp_1294)
5 reactions.
The model file names no subsystems; reactions are grouped by the subsystem or pathway that their identifiers have in BiGG, VMH, KEGG or MetaCyc, so a group may be only a fragment of its pathway.

1. 4-Hydroxy-4-carboxymethyl-2-oxoglutarate pyruvate-lyase, EC 4.1.3.17
   4-Carboxy-4-hydroxy-2-oxoadipate → Pyruvate + Oxaloacetate  (cytosol)

2. 4-Hydroxy-4-methyl-2-oxoglutarate pyruvate-lyase, EC 4.1.3.17
   2 Pyruvate → Parapyruvate  (cytosol)

3. Glutaconyl-1-CoA carboxy-lyase, EC 4.1.1.70
   H+ + Glutaconyl-1-CoA → CO2 + Crotonyl-CoA  (cytosol)

4. 4-Carboxymuconolactone carboxy-lyase, EC 4.1.1.44
   H+ + 4-Carboxymuconolactone ⇌ CO2 + 3-oxoadipate-enol-lactone  (cytosol)

5. dicarboxylate 3oxoacyl-coa thiolase (c7:0), EC 2.3.1.-
   CoA + 3-Ketopimelyl-CoA → Acetyl-CoA + Glutaryl-CoA  (cytosol)